1-deoxy-D-xylulose 5-phosphate biosynthesis in Mycobacteroides franklinii

Class: Metabolic intermediate biosynthesis. Proteins placed by automatic annotation (unreviewed entries).

Sub-pathway: 1-deoxy-D-xylulose 5-phosphate from D-glyceraldehyde 3-phosphate and pyruvate
Step 1 of 1: 1-deoxy-D-xylulose-5-phosphate synthase (EC 2.2.1.7). Genes: dxs (CCUG63697_03700, A0A4R8R018)
  D-glyceraldehyde 3-phosphate + pyruvate + H(+) = 1-deoxy-D-xylulose 5-phosphate + CO2 [RHEA:12605]
